Target: Clec2d11
Organism: Rattus norvegicus (translated from human by orthology)
Evidence: text mining, prediction, high-throughput screens or automatic expansion of pathway diagrams; not curated as such by hand
Identifier: Q0H8B9
Protein name: C-type lectin domain family 2 member D11

Text-mined or predicted regulation:
- Transcription factors without a cited paper, each regulates transcription of Clec2d11: Bach2 [ReMap, DoRothEA confidence D]; Batf, Mef2a [ENCODE-proximal]; E2f4, Ets1, Foxa1, Gata3, Hnf4a, Mitf, Runx1, Tfap2c [PAZAR, DoRothEA confidence D]